Pathway: Kaposi sarcoma-associated herpesvirus infection - Pipistrellus kuhlii (Kuhl's pipistrelle)
KEGG pathway pkl05167
Organism: Pipistrellus kuhlii (Kuhl's pipistrelle) (Eukaryotes > Animals > Mammals > Chiroptera)
Projected from a reference pathway through KEGG orthologs, so not all of it need apply to this organism.
Class: Human Diseases > Infectious disease: viral

Kaposi sarcoma-associated herpesvirus (KSHV), also known as human herpesvirus 8 (HHV-8), is the most recently identified human tumor virus, and is associated with the pathogenesis of Kaposi's sarcoma (KS), primary effusion lymphoma (PEL), and Multicentric Castleman's disease (MCD). Like all other herpesviruses, KSHV displays two modes of life cycle, latency and lytic replication, which are characterized by the patterns of viral gene expression. Genes expressed in latency (LANA, v-cyclin, v-FLIP, Kaposins A, B and C and viral miRNAs) are mainly thought to facilitate the establishment of life long latency in its host and survival against the host innate, and adaptive immune surveillance mechanisms. Among the viral proteins shown to be expressed during lytic replication are potent signaling molecules such as vGPCR, vIL6, vIRFs, vCCLs, K1 and K15, which have been implicated experimentally in the angiogenic and inflammatory phenotype observed in KS lesions. Several of these latent viral and lytic proteins are known to transform host cells, linking KSHV with the development of severe human malignancies.

[Interactions and regulation (reference wiring, genes placed by orthology)]
TLR3 activates TICAM1.
TICAM1 activates TRAF3.
TRAF3 activates the complex of TBK1 + IKBKE.
The complex of TBK1 + IKBKE activates IRF7 and IRF3 by phosphorylation.
IRF7 indirectly activates IRF7 and the complex of IRF7 + IRF3.
The complex of IRF7 + IRF3 activates CREBBP/EP300.
CREBBP/EP300 induces expression of IFNB1.
IRF3 indirectly activates IRF3.
IRF3 activates CREBBP/EP300.
IFNB1 activates IFNAR1/IFNAR2.
IFNAR1/IFNAR2 activates JAK1 and TYK2.
JAK1 activates the complex of STAT2 + STAT1.
The complex of STAT2 + STAT1 binds IRF9.
IRF9 induces expression of IRF7 and EIF2AK2.
TYK2 activates the complex of STAT2 + STAT1.
FAS activates FADD.
FADD activates CASP8.
CASP8 activates BID.
BID activates BAX and BAK1.
BAK1 indirectly activates 118717745 [CYC]/118727795 [CYC].
118717745 [CYC]/118727795 [CYC] indirectly activates BAX.
118717745 [CYC]/118727795 [CYC] activates CASP9.
CASP9 activates CASP3.
MAPK13 group (MAPK13, MAPK14, MAPK12, MAPK11) binds MAP2K6 and MAPKAPK2.
MAPKAPK2 inhibits ZFP36 by phosphorylation.
ZFP36 indirectly activates IL6 and CSF2.
MAP2K6 binds MAPKAPK2.
MAPK13 group activates MAPKAPK2 by phosphorylation.
TRAF2 activates CHUK/IKBKB/IKBKG.
CHUK/IKBKB/IKBKG phosphorylates NFKBIA.
NFKB1/RELA dissociates from NFKBIA.
The complex of ATG14 + PIK3C3 + BECN1/BECN2/118702047 [BECN] activates MAP1LC3A/MAP1LC3B/118725824 [MAP1LC].
ATG3 activates MAP1LC3A/MAP1LC3B/118725824 [MAP1LC].
TP53 induces expression of CDKN1A.
CDKN1A inhibits CDK4/CDK6.
CDK4/CDK6 phosphorylates RB1.
RB1 dissociates from E2F1/E2F2/E2F3.
GNB1 group (GNB1, GNB2, GNB3, GNB5, GNG2, GNG3, GNG4, GNG5, GNG7, GNG8, GNG10, GNG14, GNG12, GNG13, 118724108 [GNG5], 118719014 [GNG11]) activates PIK3CG/PIK3R5/PIK3R6 and HRAS/KRAS/NRAS.
HRAS/KRAS/NRAS activates RAF1/118731837 [RAF1].
RAF1/118731837 [RAF1] activates MAP2K1/MAP2K2 by phosphorylation.
MAP2K1/MAP2K2 activates MAPK3/MAPK1 by phosphorylation.
MAPK3/MAPK1 activates HIF1A and FOS/JUN by phosphorylation.
HIF1A induces expression of VEGFA, 118705328 [CXCL1_2_3] and FGF2.
FOS/JUN induces expression of PDGFB, VEGFA, ANGPT2, 118705328 [CXCL1_2_3] and FGF2.
PIK3CG/PIK3R5/PIK3R6 indirectly activates PREX1.
PREX1 activates RAC1.
RAC1 indirectly activates MAPK9/MAPK10/MAPK8.
MAPK9/MAPK10/MAPK8 activates NFKB1/RELA.
NFKB1/RELA induces expression of IL6, CXCL8, 118705328 [CXCL1_2_3] and FGF2.
SYK activates HRAS/KRAS/NRAS, PIK3CB group (PIK3CB, PIK3CA, PIK3CD, PIK3R1, PIK3R2, 118722550 [PIK3R1_2_3]) and PLCG2.
PIK3CB group activates Phosphatidylinositol-3,4,5-trisphosphate.
Phosphatidylinositol-3,4,5-trisphosphate activates AKT2/AKT1/AKT3.
AKT2/AKT1/AKT3 indirectly activates MTOR.
AKT2/AKT1/AKT3 activates CHUK/IKBKB/IKBKG by phosphorylation.
NFKBIA dissociates from NFKB1/RELA.
PLCG2 activates D-myo-Inositol 1,4,5-trisphosphate and Diacylglycerol.
D-myo-Inositol 1,4,5-trisphosphate activates ITPR1/ITPR2/ITPR3.
ITPR1/ITPR2/ITPR3 activates Calcium cation.
Calcium cation activates CALM3 group (CALM3, CALM1, CALM2, CALML4, CALML5, 118718374 [CALM], 118731877 [CALM]).
CALM3 group binds PPP3CA group (PPP3CA, PPP3CB, PPP3CC, PPP3R2, PPP3R1).
PPP3CA group activates NFATC1 group (NFATC1, NFATC2, NFATC3, NFATC4) by dephosphorylation.
NFATC1 group induces expression of RCAN1, 118705328 [CXCL1_2_3] and FGF2.
PLCG1 activates D-myo-Inositol 1,4,5-trisphosphate and Diacylglycerol.
MAP2K4/MAP2K7 activates MAPK9/MAPK10/MAPK8.
MAPK9/MAPK10/MAPK8 activates FOS/JUN by phosphorylation.
IL6ST activates JAK2.
JAK2 activates STAT3.
GSK3B inhibits CTNNB1 by phosphorylation.
CTNNB1 activates TCF7 group (TCF7, TCF7L1, TCF7L2, LEF1).
TCF7 group induces expression of JUN, CREB1, CCND1 and MYC.

[Genes]
PIK3C3 (118707790): phosphatidylinositol 3-kinase catalytic subunit type 3 isoform X1 [K00914; EC 2.7.1.137]
PIK3CB (118715291): phosphatidylinositol 4,5-bisphosphate 3-kinase catalytic subunit beta isoform isoform X1 [K00922; EC 2.7.1.153]
PIK3CA (118722506): phosphatidylinositol 4,5-bisphosphate 3-kinase catalytic subunit alpha isoform isoform X1 [K00922; EC 2.7.1.153]
PIK3CD (118731984): phosphatidylinositol 4,5-bisphosphate 3-kinase catalytic subunit delta isoform isoform X1 [K00922; EC 2.7.1.153]
PLCG1 (118708113): 1-phosphatidylinositol 4,5-bisphosphate phosphodiesterase gamma-1 isoform X1 [K01116; EC 3.1.4.11]
CDK4 (118730275): cyclin-dependent kinase 4 [K02089; EC 2.7.11.22]
CDK6 (118714298): cyclin-dependent kinase 6 [K02091; EC 2.7.11.22]
CTNNB1 (118715524): catenin beta-1 isoform X1 [K02105]
BAX (118712174): apoptosis regulator BAX isoform X1 [K02159]
CALM3 (118706794): calmodulin-3 [K02183]
CALM1 (118713873): calmodulin-1 isoform X1 [K02183]
CALM2 (118717332): calmodulin-2 [K02183]
118718374: calmodulin-1-like [K02183]
CALML4 (118719006): calmodulin-like protein 4 isoform X1 [K02183]
118731877: calmodulin-like protein 3 [K02183]
CALML5 (118731882): calmodulin-like protein 5 [K02183]
CASP3 (118729116): caspase-3 isoform X1 [K02187; EC 3.4.22.56]
FADD (118713371): FAS-associated death domain protein [K02373]
NFKB1 (118703354): nuclear factor NF-kappa-B p105 subunit isoform X1 [K02580]
TCF7 (118711889): transcription factor 7 isoform X1 [K02620]
PIK3R1 (118703803): phosphatidylinositol 3-kinase regulatory subunit alpha isoform X1 [K02649]
118722550: phosphatidylinositol 3-kinase regulatory subunit gamma [K02649]
PIK3R2 (118725879): phosphatidylinositol 3-kinase regulatory subunit beta isoform X1 [K02649]
HRAS (118717957): GTPase HRas [K02833]
118704993: ubiquitin-like [K02927]
118705128: ubiquitin-60S ribosomal protein L40-like [K02927]
118705305: ubiquitin-like [K02927]
118711657: ubiquitin-60S ribosomal protein L40-like [K02927]
UBA52 (118725813): ubiquitin-60S ribosomal protein L40 [K02927]
118728676: ubiquitin-60S ribosomal protein L40-like [K02927]
118731177: ubiquitin-like [K02927]
118702284: ubiquitin-40S ribosomal protein S27a-like [K02977]
118704098: ubiquitin-40S ribosomal protein S27a-like [K02977]
118709183: ubiquitin-40S ribosomal protein S27a-like [K02977]
RPS27A (118717375): ubiquitin-40S ribosomal protein S27a [K02977]
118728932: ubiquitin-40S ribosomal protein S27a [K02977]
118729933: ubiquitin-40S ribosomal protein S27a-like [K02977]
GSK3B (118724168): glycogen synthase kinase-3 beta isoform X1 [K03083; EC 2.7.11.26]
TNFRSF1A (118728672): tumor necrosis factor receptor superfamily member 1A [K03158]
TRAF2 (118707045): TNF receptor-associated factor 2 [K03173; EC 2.3.2.27]
TRAF3 (118714100): TNF receptor-associated factor 3 isoform X1 [K03174]
118731250: complement C3-like [K03990]
C3 (118731258): complement C3 [K03990]
CCR1 (118715584): C-C chemokine receptor type 1 [K04176]
118715585: C-C chemokine receptor type 3 [K04178]
CCR4 (118715443): C-C chemokine receptor type 4 [K04179]
118715587: C-C chemokine receptor type 5 [K04180]
CCR8 (118715509): C-C chemokine receptor type 8 [K04183]
GNG14 (118710405): guanine nucleotide-binding protein G(I)/G(S)/G(O) subunit gamma-12 [K04347]
GNG12 (118722380): guanine nucleotide-binding protein G(I)/G(S)/G(O) subunit gamma-12 [K04347]
PPP3CA (118703492): serine/threonine-protein phosphatase 2B catalytic subunit alpha isoform isoform X1 [K04348; EC 3.1.3.16]
PPP3CB (118718862): serine/threonine-protein phosphatase 2B catalytic subunit beta isoform isoform X1 [K04348; EC 3.1.3.16]
PPP3CC (118726178): serine/threonine-protein phosphatase 2B catalytic subunit gamma isoform isoform X1 [K04348; EC 3.1.3.16]
RAF1 (118715231): RAF proto-oncogene serine/threonine-protein kinase isoform X1 [K04366; EC 2.7.11.1]
118731837: LOW QUALITY PROTEIN: RAF proto-oncogene serine/threonine-protein kinase-like [K04366; EC 2.7.11.1]
MAP2K1 (118719104): dual specificity mitogen-activated protein kinase kinase 1 isoform X1 [K04368; EC 2.7.12.2]
MAP2K2 (118731359): dual specificity mitogen-activated protein kinase kinase 2 isoform X1 [K04369; EC 2.7.12.2]
MAPK3 (118704886): mitogen-activated protein kinase 3 [K04371; EC 2.7.11.24]
MAPK1 (118725266): mitogen-activated protein kinase 1 isoform X1 [K04371; EC 2.7.11.24]
MYC (118718671): myc proto-oncogene protein [K04377]
FOS (118715156): proto-oncogene c-Fos [K04379]
FAS (118719270): tumor necrosis factor receptor superfamily member 6 [K04390]
RAC1 (118710908): ras-related C3 botulinum toxin substrate 1 isoform X1 [K04392]
CASP8 (118709494): caspase-8 [K04398; EC 3.4.22.61]
CASP9 (118724633): caspase-9 [K04399; EC 3.4.22.62]
MAP2K4 (118726732): dual specificity mitogen-activated protein kinase kinase 4 isoform X1 [K04430; EC 2.7.12.2]
MAP2K7 (118725973): dual specificity mitogen-activated protein kinase kinase 7 isoform X1 [K04431; EC 2.7.12.2]
MAP2K6 (118702109): dual specificity mitogen-activated protein kinase kinase 6 isoform X1 [K04433; EC 2.7.12.2]
MAPK9 (118725940): mitogen-activated protein kinase 9 isoform X1 [K04440; EC 2.7.11.24]
MAPK10 (118728660): mitogen-activated protein kinase 10 isoform X1 [K04440; EC 2.7.11.24]
MAPK8 (118732117): mitogen-activated protein kinase 8 isoform X1 [K04440; EC 2.7.11.24]
MAPK13 (118705126): mitogen-activated protein kinase 13 [K04441; EC 2.7.11.24]
MAPK14 (118705127): mitogen-activated protein kinase 14 isoform X1 [K04441; EC 2.7.11.24]
MAPK12 (118714740): mitogen-activated protein kinase 12 [K04441; EC 2.7.11.24]
MAPK11 (118714741): mitogen-activated protein kinase 11 isoform X1 [K04441; EC 2.7.11.24]
MAPKAPK2 (118721314): MAP kinase-activated protein kinase 2 [K04443; EC 2.7.11.1]
NFATC1 (118707578): nuclear factor of activated T-cells, cytoplasmic 1 isoform X1 [K04446]
JAK2 (118716550): tyrosine-protein kinase JAK2 isoform X1 [K04447; EC 2.7.10.2]
JUN (118722794): transcription factor AP-1 [K04448]
TP53 (118726809): cellular tumor antigen p53 [K04451]
AKT2 (118702383): RAC-beta serine/threonine-protein kinase [K04456; EC 2.7.11.1]
AKT1 (118714856): RAC-alpha serine/threonine-protein kinase isoform X1 [K04456; EC 2.7.11.1]
AKT3 (118727672): RAC-gamma serine/threonine-protein kinase isoform X1 [K04456; EC 2.7.11.1]
CHUK (118719404): inhibitor of nuclear factor kappa-B kinase subunit alpha isoform X1 [K04467; EC 2.7.11.10]
TCF7L1 (118717604): transcription factor 7-like 1 [K04490]
TCF7L2 (118719486): transcription factor 7-like 2 isoform X1 [K04491]
LEF1 (118702904): lymphoid enhancer-binding factor 1 isoform X1 [K04492]
CREBBP (118703341): CREB-binding protein isoform X1 [K04498; EC 2.3.1.48]
EP300 (118728280): histone acetyltransferase p300 isoform X1 [K04498; EC 2.3.1.48]
CCND1 (118712764): G1/S-specific cyclin-D1 isoform X1 [K04503]
GNB1 (118732025): guanine nucleotide-binding protein G(I)/G(S)/G(T) subunit beta-1 [K04536]
GNB2 (118703924): guanine nucleotide-binding protein G(I)/G(S)/G(T) subunit beta-2 [K04537]
GNB5 (118721115): guanine nucleotide-binding protein subunit beta-5 [K04539]
GNG3 (118707250): guanine nucleotide-binding protein G(I)/G(S)/G(O) subunit gamma-3 [K04540]
GNG4 (118727686): guanine nucleotide-binding protein G(I)/G(S)/G(O) subunit gamma-4 [K04541]
GNG5 (118722349): guanine nucleotide-binding protein G(I)/G(S)/G(O) subunit gamma-5 [K04542]
118724108: guanine nucleotide-binding protein G(I)/G(S)/G(O) subunit gamma-5 [K04542]
GNG7 (118731325): guanine nucleotide-binding protein G(I)/G(S)/G(O) subunit gamma-7 [K04543]
GNG8 (118706795): guanine nucleotide-binding protein G(I)/G(S)/G(O) subunit gamma-8 [K04544]
GNG10 (118716178): guanine nucleotide-binding protein G(I)/G(S)/G(O) subunit gamma-10 [K04545]
118719014: guanine nucleotide-binding protein G(I)/G(S)/G(O) subunit gamma-11-like [K04546]
GNG13 (118731532): guanine nucleotide-binding protein G(I)/G(S)/G(O) subunit gamma-13 [K04547]
STAT3 (118726602): signal transducer and activator of transcription 3 isoform X1 [K04692]
IRF9 (118725866): LOW QUALITY PROTEIN: interferon regulatory factor 9 [K04693]
BID (118728790): BH3-interacting domain death agonist isoform X1 [K04726]
NFKBIA (118726764): NF-kappa-B inhibitor alpha [K04734]
RELA (118706879): transcription factor p65 isoform X1 [K04735]
ITPR1 (118715601): inositol 1,4,5-trisphosphate receptor type 1 isoform X1 [K04958]
ITPR2 (118730836): inositol 1,4,5-trisphosphate receptor type 2 isoform X1 [K04959]
ITPR3 (118705642): inositol 1,4,5-trisphosphate receptor type 3 isoform X1 [K04960]
IL6ST (118702983): interleukin 6 signal transducer [K05060]
IFNAR1 (118716063): interferon alpha/beta receptor 1 [K05130]
IFNAR2 (118716053): interferon alpha/beta receptor 2 [K05131]
IFNGR1 (118705949): interferon gamma receptor 1 isoform X1 [K05132]
TLR3 (118730097): toll-like receptor 3 [K05401]
IL6 (118714203): interleukin-6 [K05405]
TBK1 (118730716): serine/threonine-protein kinase TBK1 isoform X1 [K05410; EC 2.7.11.10]
IRF3 (118712200): interferon regulatory factor 3 isoform X1 [K05411]
CD86 (118723527): T-lymphocyte activation antigen CD86 isoform X1 [K05413]
IFNB1 (118716770): interferon beta [K05415]
CSF2 (118711341): granulocyte-macrophage colony-stimulating factor [K05427]
VEGFA (118706007): vascular endothelial growth factor A [K05448]
ANGPT2 (118710617): angiopoietin 2 [K05466]
118705328: C-X-C motif chemokine 1/2/3 [K05505]
SRC (118707487): proto-oncogene tyrosine-protein kinase Src isoform X1 [K05704; EC 2.7.10.2]
TICAM1 (118731340): TIR domain-containing adapter molecule 1 [K05842]
LYN (118718271): tyrosine-protein kinase Lyn isoform X1 [K05854; EC 2.7.10.2]
SYK (118708680): tyrosine-protein kinase SYK isoform X1 [K05855; EC 2.7.10.2]
PLCG2 (118720533): 1-phosphatidylinositol 4,5-bisphosphate phosphodiesterase gamma-2 isoform X1 [K05859; EC 3.1.4.11]
CREB1 (118708958): cyclic AMP-responsive element-binding protein 1 isoform X1 [K05870]
PPP3R2 (118716246): calcineurin subunit B type 2 [K06268]
PPP3R1 (118717456): calcineurin subunit B type 1 isoform X1 [K06268]
ICAM1 (118731218): intercellular adhesion molecule 1 [K06490]
RB1 (118728588): retinoblastoma-associated protein isoform X1 [K06618]
E2F3 (118724618): transcription factor E2F3 isoform X1 [K06620]
CDKN1A (118705573): cyclin-dependent kinase inhibitor 1 [K06625]
118705707: HLA class I histocompatibility antigen, alpha chain G-like isoform X1 [K06751]
118715990: class I histocompatibility antigen, Gogo-B*0102 alpha chain-like isoform X1 [K06751]
118716976: class I histocompatibility antigen, Gogo-B*0103 alpha chain-like isoform X1 [K06751]
118718034: patr class I histocompatibility antigen, A-126 alpha chain-like isoform X1 [K06751]
118718036: patr class I histocompatibility antigen, B-2 alpha chain-like isoform X1 [K06751]
118726079: H-2 class I histocompatibility antigen, Q10 alpha chain-like isoform X1 [K06751]
MTOR (118732041): serine/threonine-protein kinase mTOR isoform X1 [K07203; EC 2.7.11.1]
IKBKB (118728482): inhibitor of nuclear factor kappa-B kinase subunit beta isoform X1 [K07209; EC 2.7.11.10]
IKBKG (118706407): NF-kappa-B essential modulator isoform X1 [K07210]
IKBKE (118721500): inhibitor of nuclear factor kappa-B kinase subunit epsilon isoform X1 [K07211; EC 2.7.11.10]
GNB3 (118730180): guanine nucleotide-binding protein G(I)/G(S)/G(T) subunit beta-3 [K07825]
GNG2 (118718236): guanine nucleotide-binding protein G(I)/G(S)/G(O) subunit gamma-2 [K07826]
KRAS (118730853): GTPase KRas isoform X1 [K07827]
NRAS (118727253): GTPase NRas [K07828]
HIF1A (118717072): hypoxia-inducible factor 1-alpha [K08268]
118702047: LOW QUALITY PROTEIN: beclin-2-like [K08334]
BECN1 (118726431): beclin-1 isoform X1 [K08334]
BECN2 (118727599): beclin-2 [K08334]
ATG3 (118722716): ubiquitin-like-conjugating enzyme ATG3 [K08343]
118717745: cytochrome c-like [K08738]
118727795: cytochrome c [K08738]
UBB (118704679): polyubiquitin-B [K08770]
UBC (118710440): polyubiquitin-C isoform X1 [K08770]
HCK (118708178): tyrosine-protein kinase HCK isoform X1 [K08893; EC 2.7.10.2]
E2F2 (118722322): transcription factor E2F2 isoform X1 [K09389]
IRF7 (118717964): LOW QUALITY PROTEIN: interferon regulatory factor 7 [K09447]
CXCL8 (118709059): interleukin-8 [K10030]
CLEC2B (118728626): C-type lectin domain family 2 member B [K10071]
MAP1LC3A (118708409): microtubule-associated proteins 1A/1B light chain 3A [K10435]
MAP1LC3B (118720588): microtubule-associated proteins 1A/1B light chain 3B [K10435]
118725824: microtubule-associated proteins 1A/1B light chain 3B [K10435]
JAK1 (118724308): tyrosine-protein kinase JAK1 isoform X1 [K11217; EC 2.7.10.2]
TYK2 (118731195): non-receptor tyrosine-protein kinase TYK2 isoform X1 [K11219; EC 2.7.10.2]
STAT1 (118709492): signal transducer and activator of transcription 1-alpha/beta isoform X1 [K11220]
STAT2 (118729130): signal transducer and activator of transcription 2 isoform X1 [K11221]
PTGS2 (118721470): prostaglandin G/H synthase 2 [K11987; EC 1.14.99.1]
PREX1 (118707766): phosphatidylinositol-3,4,5-trisphosphate-dependent Rac exchanger 1 protein [K12365]
BAK1 (118705679): bcl-2 homologous antagonist/killer [K14021]
ZFP36 (118702367): mRNA decay activator protein ZFP36 [K15308]
EIF2AK2 (118717741): interferon-induced, double-stranded RNA-activated protein kinase [K16195; EC 2.7.11.1]
NFATC2 (118707953): nuclear factor of activated T-cells, cytoplasmic 2 isoform X1 [K17332]
NFATC3 (118720942): nuclear factor of activated T-cells, cytoplasmic 3 isoform X1 [K17333]
NFATC4 (118726037): nuclear factor of activated T-cells, cytoplasmic 4 isoform X1 [K17334]
PDGFB (118730335): platelet-derived growth factor subunit B isoform X1 [K17386]
E2F1 (118707945): transcription factor E2F1 [K17454]
ATG14 (118717676): beclin 1-associated autophagy-related key regulator isoform X1 [K17889]
RCAN1 (118714830): calcipressin-1 [K17901]
FGF2 (118711281): LOW QUALITY PROTEIN: fibroblast growth factor 2 [K18497]
PIK3CG (118714415): phosphatidylinositol 4,5-bisphosphate 3-kinase catalytic subunit gamma isoform [K21289; EC 2.7.1.153]
PIK3R5 (118726894): phosphoinositide 3-kinase regulatory subunit 5 isoform X1 [K21290]
PIK3R6 (118726895): phosphoinositide 3-kinase regulatory subunit 6 [K21290]
